Path2Models BMID000000142508: Biosynthesis of vancomycin group antibiotics
Organism: Candida orthopsilosis (strain 90-125)
1 reaction and 1 gene.
The model assigns no subsystems; reactions are grouped by the KEGG pathway of their KEGG reaction, so a group may be only a fragment of its pathway. Arrows are two-way because the pipeline did not curate directions.

1. dTDPglucose 4,6-hydro-lyase, EC 4.2.1.46
   H2O + dTDP-4-dehydro-6-deoxy-alpha-D-glucose <=> dTDP-alpha-D-glucose  (intracellular)
   Genes: GAL102
   KEGG R06513